L-serine biosynthesis in Ferrimonas marina

Class: Amino-acid biosynthesis. Proteins placed by automatic annotation (unreviewed entries).

Sub-pathway: L-serine from 3-phospho-D-glycerate
Step 1 of 3: phosphoglycerate dehydrogenase (EC 1.1.1.95); 2-oxoglutarate reductase (EC 1.1.1.399). Genes: SAMN02745129_2854 (A0A1M5VMR1)
  (2R)-3-phosphoglycerate + NAD(+) = 3-phosphooxypyruvate + NADH + H(+) [RHEA:12641]
  (R)-2-hydroxyglutarate + NAD(+) = 2-oxoglutarate + NADH + H(+) [RHEA:49612]
Step 2 of 3: phosphoserine transaminase (EC 2.6.1.52). Genes: serC (SAMN02745129_0956, A0A1M5NB56)
  O-phospho-L-serine + 2-oxoglutarate = 3-phosphooxypyruvate + L-glutamate [RHEA:14329]
  4-(phosphooxy)-L-threonine + 2-oxoglutarate = (R)-3-hydroxy-2-oxo-4-phosphooxybutanoate + L-glutamate [RHEA:16573]
Step 3 of 3: phosphoserine phosphatase (EC 3.1.3.3). Genes: SAMN02745129_2656 (A0A1M5V960)
  O-phospho-L-serine + H2O = L-serine + phosphate [RHEA:21208]
  O-phospho-D-serine + H2O = D-serine + phosphate [RHEA:24873]
